Chromatin organisation > nucleosome remodeling > INO80 chromatin remodeling complex > component ARP8
Lotus japonicus, MapMan bin assignment (PLAZA 5.0)

Identifier: 12.4.3.3
Parent bin: Chromatin organisation > nucleosome remodeling > INO80 chromatin remodeling complex

Genes assigned to this bin (2):
- Lj3g0003303
- Lj4g0017123
